Organism: Beta vulgaris
Source: MapMan bin assignment (PLAZA 5.0)

Genes assigned to this bin (1):
- EL10Ac8g19506

MapMan bin: Protein homeostasis > ubiquitin-proteasome system > ubiquitin-fold protein conjugation > RUB/NEDD8 conjugation (neddylation) > RUB activating E1 heterodimer > small component AXR1/AXL
Identifier: 19.2.2.3.2.2
Parent bin: Protein homeostasis > ubiquitin-proteasome system > ubiquitin-fold protein conjugation > RUB/NEDD8 conjugation (neddylation) > RUB activating E1 heterodimer
